Dimethylallyl diphosphate biosynthesis in Neorhizobium galegae bv. orientalis str. HAMBI 540

Class: Isoprenoid biosynthesis. Proteins placed by automatic annotation (unreviewed entries).

Sub-pathway: dimethylallyl diphosphate from (2E)-4-hydroxy-3-methylbutenyl diphosphate
Step 1 of 1: 4-hydroxy-3-methylbut-2-enyl diphosphate reductase (EC 1.17.7.4). Genes: ispH (RG540_CH05710, A0A068SKQ3)
  isopentenyl diphosphate + 2 oxidized [2Fe-2S]-[ferredoxin] + H2O = (2E)-4-hydroxy-3-methylbut-2-enyl diphosphate + 2 reduced [2Fe-2S]-[ferredoxin] + 2 H(+) [RHEA:24488]
  dimethylallyl diphosphate + 2 oxidized [2Fe-2S]-[ferredoxin] + H2O = (2E)-4-hydroxy-3-methylbut-2-enyl diphosphate + 2 reduced [2Fe-2S]-[ferredoxin] + 2 H(+) [RHEA:24825]
